Iron-sulfur cluster biosynthesis in Synchytrium endobioticum

Class: Cofactor biosynthesis. Proteins placed by automatic annotation (unreviewed entries).

Other members. Genes: SeMB42_g02101 (A0A507DJ32)
